L-isoleucine biosynthesis in Scleroderma citrinum Foug A

Class: Amino-acid biosynthesis. Proteins placed by automatic annotation (unreviewed entries).

Sub-pathway: 2-oxobutanoate from L-threonine
Step 1 of 1: threonine ammonia-lyase (EC 4.3.1.19). Genes: SCLCIDRAFT_1208262 (A0A0C3AXP0)
  L-threonine = 2-oxobutanoate + NH4(+) [RHEA:22108]

Sub-pathway: L-isoleucine from 2-oxobutanoate
Step 1 of 4: acetolactate synthase (EC 2.2.1.6). Genes: SCLCIDRAFT_27472 (A0A0C2ZBJ8)
  2 pyruvate + H(+) = (2S)-2-acetolactate + CO2 [RHEA:25249]
Step 2 of 4: ketol-acid reductoisomerase (NADP(+)) (EC 1.1.1.86); ketol-acid reductoisomerase [NAD(P)(+)] (EC 1.1.1.383). Genes: SCLCIDRAFT_1213366 (A0A0C3DUH5)
  (2R)-2,3-dihydroxy-3-methylbutanoate + NADP(+) = (2S)-2-acetolactate + NADPH + H(+) [RHEA:22068]
  (2R,3R)-2,3-dihydroxy-3-methylpentanoate + NADP(+) = (S)-2-ethyl-2-hydroxy-3-oxobutanoate + NADPH + H(+) [RHEA:13493]
Step 3 of 4: dihydroxy-acid dehydratase (EC 4.2.1.9). Genes: SCLCIDRAFT_1172375 (A0A0C3EPL8)
  (2R)-2,3-dihydroxy-3-methylbutanoate = 3-methyl-2-oxobutanoate + H2O [RHEA:24809]
  (2R,3R)-2,3-dihydroxy-3-methylpentanoate = (S)-3-methyl-2-oxopentanoate + H2O [RHEA:27694]
Step 3 of 4: dihydroxy-acid dehydratase (EC 4.2.1.9). Genes: SCLCIDRAFT_8820 (A0A0C3AEF2)
  (2R,3R)-2,3-dihydroxy-3-methylpentanoate = (S)-3-methyl-2-oxopentanoate + H2O [RHEA:27694]
  (2R)-2,3-dihydroxy-3-methylbutanoate = 3-methyl-2-oxobutanoate + H2O [RHEA:24809]

Not placed at a step:
Other members. Genes: SCLCIDRAFT_17667 (A0A0C2YXS4)
